Organism: Nonomuraea maritima. Proteins placed by automatic annotation (unreviewed entries).

Other members. Genes: SAMN05421874_12368 (A0A1G9KUX0)

Pathway: glycosylphosphatidylinositol-anchor biosynthesis (glycolipid biosynthesis) in Nonomuraea maritima.
